Pathway: Virion - Hepatitis viruses - Puma concolor (puma)
KEGG pathway pcoo03272
Organism: Puma concolor (puma) (Eukaryotes > Animals > Mammals > Carnivora)
The steps and any description are KEGG's general ones. This genome's genes are matched to them by orthology.
Class: Genetic Information Processing > Information processing in viruses

Genes:
* DPP4 (112871826): dipeptidyl peptidase 4 [K01278; EC 3.4.14.5]
* EGFR (112860068): epidermal growth factor receptor [K04361; EC 2.7.10.1]
* CLDN19 (112848380): claudin-19 [K06087]
* CLDN1 (112849625): claudin-1 [K06087]
* CLDN14 (112850197): claudin-14 [K06087]
* CLDN11 (112850199): claudin-11 [K06087]
* CLDN18 (112850234): claudin-18 [K06087]
* CLDN8 (112850294): claudin-8 [K06087]
* CLDN17 (112850380): claudin-17 [K06087]
* CLDN16 (112850450): LOW QUALITY PROTEIN: claudin-16 [K06087]
* CLDN9 (112853294): claudin-9 [K06087]
* CLDN7 (112857112): LOW QUALITY PROTEIN: claudin-7 [K06087]
* 112857926: LOW QUALITY PROTEIN: claudin-6-like [K06087]
* CLDN4 (112859891): claudin-4 [K06087]
* CLDN3 (112860096): claudin-3 [K06087]
* CLDN15 (112860134): claudin-15 [K06087]
* CLDN10 (112861398): claudin-10 isoform X1 [K06087]
* CLDN20 (112862254): claudin-20 [K06087]
* CLDN25 (112866052): putative claudin-25 [K06087]
* CLDN12 (112866961): claudin-12 [K06087]
* 112870009: putative claudin-24 [K06087]
* CLDN22 (112870010): claudin-22-like [K06087]
* CLDN23 (112870050): claudin-23 [K06087]
* CLDN5 (112870270): claudin-5 [K06087]
* CLDN2 (112871216): claudin-2 [K06087]
* 112871613: putative claudin-24 [K06087]
* CLDN34 (112871615): claudin-34 [K06087]
* OCLN (112861118): occludin [K06088]
* HSPG2 (112862168): basement membrane-specific heparan sulfate proteoglycan core protein [K06255]
* CD9 (112867911): CD9 antigen [K06460]
* CD63 (112863947): CD63 antigen isoform X1 [K06497]
* LAMP1 (112861572): lysosome-associated membrane glycoprotein 1 [K06528]
* LAMP2 (112871023): lysosome-associated membrane glycoprotein 2 isoform X1 [K06528]
* EPCAM (112869148): epithelial cell adhesion molecule [K06737]
* TSG101 (112865104): tumor susceptibility gene 101 protein [K12183]
* CHMP4A (112855405): LOW QUALITY PROTEIN: charged multivesicular body protein 4a [K12194]
* CHMP4B (112869054): charged multivesicular body protein 4b [K12194]
* VPS4A (112857257): vacuolar protein sorting-associated protein 4A [K12196]
* VPS4B (112868119): vacuolar protein sorting-associated protein 4B [K12196]
* CHMP1A (112857516): charged multivesicular body protein 1a [K12197]
* CHMP1B (112868352): charged multivesicular body protein 1b [K12197]
* 112870747: charged multivesicular body protein 1b-2-like [K12197]
* PDCD6IP (112850087): programmed cell death 6-interacting protein [K12200]
* LDLR (112852277): low-density lipoprotein receptor [K12473]
* SCARB1 (112870145): scavenger receptor class B member 1 [K13885]
* SLC10A1 (112856362): solute carrier family 10 (sodium/bile acid cotransporter), member 1 [K14341]
* CHMP7 (112869984): charged multivesicular body protein 7 [K15053]
* IST1 (112857483): vacuolar protein sorting-associated protein IST1 [K19476]
* TGOLN2 (112869275): trans-Golgi network integral membrane protein [K27870]
